A KEGG organism pathway
Organism: Pseudoalteromonas maricaloris DSM 15914 (Prokaryotes > Bacteria > other Gammaproteobacteria > Pseudoalteromonas)
Derived from the reference map by orthology, which does not show that the pathway is active here.

## Reactions
3-Hydroxy-L-kynurenine => 3-Hydroxyanthranilate. 3-Hydroxy-L-kynurenine + H2O <=> 3-Hydroxyanthranilate + L-Alanine (R02668, EC 3.7.1.3). Catalysed by kynureninase: R5H13_00230.
3-Hydroxyanthranilate => Cinnavalininate. 2 3-Hydroxyanthranilate + 4 Oxygen <=> Cinnavalininate + 2 Superoxide + 2 Hydrogen peroxide + 2 H+ (R02670, EC 1.11.1.21, 1.11.1.6). Catalysed by catalase: R5H13_04620, R5H13_08785; catalase-peroxidase: katG (R5H13_19165), katG (R5H13_22465).
Indolepyruvate => Indole-3-acetaldehyde. Indolepyruvate <=> Indole-3-acetaldehyde + CO2 (R01974, EC 4.1.1.74). Catalysed by indolepyruvate decarboxylase: R5H13_23720.
(Indol-3-yl)acetamide => Indole-3-acetate. (Indol-3-yl)acetamide + H2O <=> Indole-3-acetate + Ammonia (R03096, EC 3.5.1.4). Catalysed by amidase: R5H13_12275, R5H13_22475.
L-Formylkynurenine => Formylanthranilate. L-Formylkynurenine + H2O <=> Formylanthranilate + L-Alanine (R03936, EC 3.7.1.3). Catalysed by kynureninase: R5H13_00230.
L-Kynurenine => Anthranilate. L-Kynurenine + H2O <=> Anthranilate + L-Alanine (R00987, EC 3.7.1.3). Catalysed by kynureninase: R5H13_00230.
2-Oxoadipate => Glutaryl-CoA. 2-Oxoadipate + CoA + NAD+ <=> Glutaryl-CoA + CO2 + NADH + H+ (R01933, EC 1.2.1.-). Catalysed by dihydrolipoyl dehydrogenase: lpdA (R5H13_03860), R5H13_21980; 2-oxoglutarate dehydrogenase E2 component (dihydrolipoamide succinyltransferase): odhB (R5H13_08690).
Crotonoyl-CoA => (S)-3-Hydroxybutanoyl-CoA. (S)-3-Hydroxybutanoyl-CoA <=> Crotonoyl-CoA + H2O (R03026, EC 4.2.1.17). Catalysed by 3-hydroxyacyl-CoA dehydrogenase / enoyl-CoA hydratase / 3-hydroxybutyryl-CoA epimerase: fadJ (R5H13_19740); 3-hydroxyacyl-CoA dehydrogenase / enoyl-CoA hydratase / 3-hydroxybutyryl-CoA epimerase / enoyl-CoA isomerase: fadB (R5H13_00050).
(S)-3-Hydroxybutanoyl-CoA => Acetoacetyl-CoA. (S)-3-Hydroxybutanoyl-CoA + NAD+ <=> Acetoacetyl-CoA + NADH + H+ (R01975, EC 1.1.1.35). Catalysed by 3-hydroxyacyl-CoA dehydrogenase / enoyl-CoA hydratase / 3-hydroxybutyryl-CoA epimerase: fadJ; 3-hydroxyacyl-CoA dehydrogenase / enoyl-CoA hydratase / 3-hydroxybutyryl-CoA epimerase / enoyl-CoA isomerase: fadB.
Acetoacetyl-CoA => Acetyl-CoA. 2 Acetyl-CoA <=> CoA + Acetoacetyl-CoA (R00238, EC 2.3.1.9). Catalysed by acetyl-CoA C-acetyltransferase: R5H13_10460.

The pathway described above: Tryptophan metabolism - Pseudoalteromonas maricaloris DSM 15914
KEGG pathway pmaz00380
Class: Metabolism > Amino acid metabolism
